# Protein homeostasis > protein quality control

Organism: Aegilops tauschii
Source: MapMan bin assignment (PLAZA 5.0)

Protein homeostasis > protein quality control > ER Quality Control (ERQC) machinery (18):
AET1Gv20263400, AET1Gv20297000, AET1Gv20297400, AET1Gv20313700, AET1Gv20386100, AET2Gv21192500, AET3Gv20005900, AET3Gv20723500, AET3Gv20890000, AET3Gv21259700, AET5Gv20688500, AET5Gv21138700, AET6Gv20266400, AET6Gv20699100, AET6Gv20767500, AET7Gv20415800, AET7Gv20820400, AET7Gv21120800

Protein homeostasis > protein quality control > ribosome-associated chaperone activities (12):
AET1Gv20410800, AET1Gv20579900, AET1Gv20996800, AET3Gv20536500, AET3Gv21070700, AET3Gv21072800, AET3Gv21074200, AET4Gv20417200, AET4Gv20810400, AET4Gv20867500, AET5Gv20276300, AET5Gv21196800

Protein homeostasis > protein quality control > mitochondrial Hsp70 chaperone system (7):
AET4Gv20882800, AET3Gv20701400, AET7Gv20110800, AET5Gv20333000, AET2Gv21290700, AET5Gv20629700, AET5Gv20438100

Protein homeostasis > protein quality control > plastidial Hsp70 chaperone system (7):
AET4Gv20602100, AET5Gv20319600, AET5Gv20312000, AET6Gv20917600, AET2Gv20686600, AET6Gv20584300, AET1Gv20328300

Protein homeostasis > protein quality control > cytosolic  Hsp70 chaperone system (29):
- AET1Gv20001900
- AET1Gv20178000
- AET1Gv20682100
- AET1Gv20882700
- AET2Gv21024100
- AET3Gv20369900
- AET3Gv20620600
- AET3Gv20789100
- AET3Gv20805300
- AET4Gv20300300
- AET4Gv20525900
- AET4Gv20528300
- AET4Gv20534900
- AET4Gv20606300
- AET5Gv20225300
- AET5Gv20635000
- AET5Gv20722400
- AET5Gv20873500
- AET5Gv20992300
- AET5Gv21108900
- AET5Gv21114000
- AET6Gv20218000
- AET6Gv20650000
- AET6Gv20830600
- AET7Gv20118000
- AET7Gv20614100
- AET7Gv20660000
- AET7Gv20743800
- AET7Gv20761600

Protein homeostasis > protein quality control > Hsp90 chaperone system (9):
AET1Gv20130900, AET3Gv20554100, AET4Gv20020600, AET5Gv20269900, AET5Gv20592500, AET5Gv20611500, AET7Gv20594700, AET7Gv20703300, AET7Gv21285700

Protein homeostasis > protein quality control > Hsp60 chaperone system (14):
- AET2Gv20299300
- AET7Gv20079800
- AET1Gv20540900
- AET5Gv20519600
- AET2Gv20083000
- AET7Gv20423100
- AET2Gv20708400
- AET5Gv21215400
- AET5Gv20856400
- AET6Gv20015200
- AET1Gv20871200
- AET4Gv20738200
- AET1Gv20372400
- AET6Gv20064600

Protein homeostasis > protein quality control > smallHsp holdase chaperone activities (20):
- AET2Gv20711600
- AET3Gv20090000
- AET6Gv20844400
- AET6Gv20780800
- AET4Gv20569700
- AET4Gv20541200
- AET3Gv20248800
- AET3Gv20250200
- AET4Gv20184000
- AET3Gv20249300
- AET3Gv20090900
- AET4Gv20312400
- AET4Gv20312300
- AET3Gv20248400
- AET3Gv20248600
- AET7Gv20513900
- AET4Gv20540900
- AET3Gv20250300
- AET0Gv20119300
- AET3Gv20089800

Identifier: 19.1
Parent bin: Protein homeostasis
Child terms with annotated genes: Protein homeostasis > protein quality control > ER Quality Control (ERQC) machinery (18); Protein homeostasis > protein quality control > ribosome-associated chaperone activities (12); Protein homeostasis > protein quality control > mitochondrial Hsp70 chaperone system (7); Protein homeostasis > protein quality control > plastidial Hsp70 chaperone system (7); Protein homeostasis > protein quality control > cytosolic  Hsp70 chaperone system (29); Protein homeostasis > protein quality control > Hsp90 chaperone system (9); Protein homeostasis > protein quality control > Hsp60 chaperone system (14); Protein homeostasis > protein quality control > smallHsp holdase chaperone activities (20)
